# Vesicle trafficking > exocytic trafficking > Exocyst complex

Organism: Brassica oleracea
Source: MapMan bin assignment (PLAZA 5.0)

Vesicle trafficking > exocytic trafficking > Exocyst complex > component EXO70 (40):
BolC1t00729H, BolC1t05448H, BolC2t06598H, BolC2t07324H, BolC2t07447H, BolC2t08120H, BolC2t11617H, BolC3t13185H, BolC3t13233H, BolC3t13795H, BolC3t13879H, BolC3t16626H, BolC3t21101H, BolC3t21516H, BolC4t22434H, BolC4t22437H, BolC4t22438H, BolC4t22439H, BolC4t22440H, BolC4t23761H, BolC4t25287H, BolC4t27305H, BolC4t28223H, BolC5t29281H, BolC5t29347H,
BolC5t34031H, BolC5t34504H, BolC6t35785H, BolC6t36473H, BolC6t38595H, BolC7t44350H, BolC7t45000H, BolC8t47348H, BolC8t50662H, BolC9t56785H, BolC9t58088H, BolC9t59150H, BolC9t59233H, BolC9t60067H, BolC9t60068H

Vesicle trafficking > exocytic trafficking > Exocyst complex > component SEC3 (1):
- BolC6t35330H

Vesicle trafficking > exocytic trafficking > Exocyst complex > component SEC5 (2):
- BolC2t09427H
- BolC6t38307H

Vesicle trafficking > exocytic trafficking > Exocyst complex > component SEC6 (3):
- BolC6t38641H
- BolC6t38648H
- BolC6t39641H

Vesicle trafficking > exocytic trafficking > Exocyst complex > component SEC8 (3):
- BolC1t05404H
- BolC3t16685H
- BolC5t34435H

Vesicle trafficking > exocytic trafficking > Exocyst complex > component SEC10 (2):
- BolC9t59286H
- BolC3t13154H

Vesicle trafficking > exocytic trafficking > Exocyst complex > component SEC15 (3):
- BolC9t53122H
- BolC8t50808H
- BolC2t09901H

Vesicle trafficking > exocytic trafficking > Exocyst complex > component EXO84 (3):
BolC8t49003H BolC9t56723H BolC8t48975H

Identifier: 22.5.1
Parent bin: Vesicle trafficking > exocytic trafficking
Child terms with annotated genes: Vesicle trafficking > exocytic trafficking > Exocyst complex > component EXO70 (40); Vesicle trafficking > exocytic trafficking > Exocyst complex > component SEC3 (1); Vesicle trafficking > exocytic trafficking > Exocyst complex > component SEC5 (2); Vesicle trafficking > exocytic trafficking > Exocyst complex > component SEC6 (3); Vesicle trafficking > exocytic trafficking > Exocyst complex > component SEC8 (3); Vesicle trafficking > exocytic trafficking > Exocyst complex > component SEC10 (2); Vesicle trafficking > exocytic trafficking > Exocyst complex > component SEC15 (3); Vesicle trafficking > exocytic trafficking > Exocyst complex > component EXO84 (3)
